# Cell cycle organisation > DNA replication > telomere replication > telomeric dsDNA-binding protein

Organism: Petunia axillaris
Source: MapMan bin assignment (PLAZA 5.0)

Genes assigned to this bin (13):
Peaxi162Scf00038g01824, Peaxi162Scf00111g00528, Peaxi162Scf00115g01228, Peaxi162Scf00122g00157, Peaxi162Scf00123g01118, Peaxi162Scf00362g01055, Peaxi162Scf00390g00336, Peaxi162Scf00398g00011, Peaxi162Scf00658g00088, Peaxi162Scf00760g00326, Peaxi162Scf00774g00021, Peaxi162Scf00886g00021, Peaxi162Scf01078g00514

Identifier: 13.2.5.3
Parent bin: Cell cycle organisation > DNA replication > telomere replication
